Purine metabolism in Salipaludibacillus agaradhaerens DSM 8721
Subsystem of EMBL GEMs Salipaludibacillus agaradhaerens DSM 8721, a genome-scale metabolic model of Salipaludibacillus agaradhaerens DSM 8721. It holds 3 reactions and 3 genes.
The model file names no subsystems; reactions are grouped by the subsystem or pathway that their identifiers have in BiGG, VMH, KEGG or MetaCyc, so a group may be only a fragment of its pathway.

1. Deoxyadenosine kinase, EC 2.7.1.76
   ATP + Deoxyadenosine → ADP + DAMP + H+  (cytosol)
   Genes: WP_078576803.1

2. Deoxyguanosine kinase, EC 2.7.1.113, 2.7.1.145, 2.7.1.74
   ATP + Deoxyguanosine → ADP + DGMP + H+  (cytosol)
   Genes: WP_078576802.1

3. Nucleoside diphosphate kinase  ATPIDP, EC 2.7.4.6
   ATP + IDP → ADP + ITP  (cytosol)
   Genes: WP_078576870.1

Genes: WP_078576803.1, WP_078576802.1, WP_078576870.1